# not assigned > no ontology > transcription factor jumonji (jmjC) domain-containing protein

Organism: Chlamydomonas reinhardtii
Source: MapMan bin assignment (MapMan 3, JGI v5.5)

Genes assigned to this bin (2):
- CHLRE_16g654550v5 (uncharacterized protein)
- CHLRE_09g407110v5 (uncharacterized protein)

Identifier: 35.1.17
Parent bin: not assigned > no ontology
